# Polycyclic aromatic hydrocarbon degradation - Metapseudomonas resinovorans
KEGG pathway pre00624
Organism: Metapseudomonas resinovorans (Prokaryotes > Bacteria > other Gammaproteobacteria > Metapseudomonas)
Projected from a reference pathway through KEGG orthologs, so not all of it need apply to this organism.
Class: Metabolism > Xenobiotics biodegradation and metabolism

[Reactions]
3,4-Dihydroxybenzoate => 3-Carboxy-cis,cis-muconate. 3,4-Dihydroxybenzoate + Oxygen <=> 3-Carboxy-cis,cis-muconate (R01631, EC 1.13.11.3). Catalysed by protocatechuate 3,4-dioxygenase, alpha subunit: pcaG (PCA10_31010); protocatechuate 3,4-dioxygenase, beta subunit: pcaH (PCA10_31020).
Salicylate => Catechol. Salicylate + Oxygen + NADH + H+ <=> Catechol + CO2 + NAD+ + H2O (R00818, EC 1.14.13.1). Catalysed by salicylate hydroxylase: nahG (PCA10_41220).
1-Hydroxy-2-naphthoate <=> Naphthalene-1,2-diol. 1-Hydroxy-2-naphthoate + NADH + H+ + Oxygen <=> Naphthalene-1,2-diol + CO2 + NAD+ + H2O (R05632, EC 1.14.13.1). Catalysed by salicylate hydroxylase: nahG.
